Glycolysis in Thermocatellispora tengchongensis

Class: Carbohydrate degradation. Proteins placed by automatic annotation (unreviewed entries).

Sub-pathway: D-glyceraldehyde 3-phosphate and glycerone phosphate from D-glucose
Step 2 of 4: glucose-6-phosphate isomerase (EC 5.3.1.9). Genes: HNP84_001163 (A0A840P2J3), pgi (HNP84_009017, A0A840PCW3), pgi (HNP84_005697, A0A840PDD7)
  alpha-D-glucose 6-phosphate = beta-D-fructose 6-phosphate [RHEA:11816]
Step 3 of 4: diphosphate--fructose-6-phosphate 1-phosphotransferase (EC 2.7.1.90). Genes: pfp (HNP84_001323, A0A840P2C3)
  beta-D-fructose 6-phosphate + diphosphate = beta-D-fructose 1,6-bisphosphate + phosphate + H(+) [RHEA:13613]
Step 4 of 4: fructose-bisphosphate aldolase (EC 4.1.2.13). Genes: HNP84_000626 (A0A840NTN3)
  beta-D-fructose 1,6-bisphosphate = D-glyceraldehyde 3-phosphate + dihydroxyacetone phosphate [RHEA:14729]

Sub-pathway: D-glyceraldehyde 3-phosphate from glycerone phosphate
Step 1 of 1: triose-phosphate isomerase (EC 5.3.1.1). Genes: tpiA (HNP84_005722, A0A840P8I2)
  D-glyceraldehyde 3-phosphate = dihydroxyacetone phosphate [RHEA:18585]

Sub-pathway: pyruvate from D-glyceraldehyde 3-phosphate
Step 2 of 5: phosphoglycerate kinase (EC 2.7.2.3). Genes: pgk (HNP84_005723, A0A840PAF1)
  (2R)-3-phosphoglycerate + ATP = (2R)-3-phospho-glyceroyl phosphate + ADP [RHEA:14801]
Step 3 of 5: phosphoglycerate mutase (2,3-diphosphoglycerate-dependent) (EC 5.4.2.11); phosphoglycerate mutase (2,3-diphosphoglycerate-independent) (EC 5.4.2.12). Genes: gpmA (HNP84_008537, A0A840PIH5)
  (2R)-2-phosphoglycerate = (2R)-3-phosphoglycerate [RHEA:15901]
Step 4 of 5: phosphopyruvate hydratase (EC 4.2.1.11). Genes: eno (HNP84_003841, A0A840PDJ6)
  (2R)-2-phosphoglycerate = phosphoenolpyruvate + H2O [RHEA:10164]
Step 5 of 5: pyruvate kinase (EC 2.7.1.40). Genes: HNP84_001496 (A0A840P1H8)
  pyruvate + ATP = phosphoenolpyruvate + ADP + H(+) [RHEA:18157]
